# Biosynthesis of various plant secondary metabolites - Paenibacillus tundrae
KEGG pathway ptun00999
Organism: Paenibacillus tundrae (Prokaryotes > Bacteria > Bacilli > Paenibacillus)
Genes are placed on KEGG's reference pathway by orthology. The organism may not use every step.
Only part of this genome's gene assignments is listed here.
Class: Metabolism > Biosynthesis of other secondary metabolites

[Reactions]
L-Methionine => S-Adenosyl-L-methionine. Orthophosphate + Diphosphate + S-Adenosyl-L-methionine <=> ATP + L-Methionine + H2O (R00177, EC 2.5.1.6). Catalysed by S-adenosylmethionine synthetase: metK (V6W81_26245).
cis-beta-D-Glucosyl-2-hydroxycinnamate => cis-2-Hydroxycinnamate. cis-beta-D-Glucosyl-2-hydroxycinnamate + H2O <=> cis-2-Hydroxycinnamate + D-Glucose (R04998, EC 3.2.1.21). Catalysed by beta-glucosidase: bglX (V6W81_16220); beta-glucosidase: V6W81_03050.
